Organism: Halobacillus halophilus DSM 2266. Proteins placed by automatic annotation (unreviewed entries).

Sub-pathway: L-threonine from L-aspartate
Step 1 of 5: aspartate kinase (EC 2.7.2.4). Genes: dapG1 (HBHAL_3090, I0JMR7), dapG2 (HBHAL_3465, I0JNT9)
  L-aspartate + ATP = 4-phospho-L-aspartate + ADP [RHEA:23776]
Step 2 of 5: aspartate-semialdehyde dehydrogenase (EC 1.2.1.11). Genes: asd (HBHAL_3089, I0JMR6)
  L-aspartate 4-semialdehyde + phosphate + NADP(+) = 4-phospho-L-aspartate + NADPH + H(+) [RHEA:24284]
Step 3 of 5: homoserine dehydrogenase (EC 1.1.1.3). Genes: hom1 (HBHAL_4499, I0JRR8), hom2 (HBHAL_4913, I0JSX8)
  L-homoserine + NADP(+) = L-aspartate 4-semialdehyde + NADPH + H(+) [RHEA:15761]
Step 4 of 5: homoserine kinase (EC 2.7.1.39). Genes: thrB (HBHAL_4501, I0JRS0)
  L-homoserine + ATP = O-phospho-L-homoserine + ADP + H(+) [RHEA:13985]
Step 5 of 5: threonine synthase (EC 4.2.3.1). Genes: thrC1 (HBHAL_1605, I0JIK5), thrC2 (HBHAL_4500, I0JRR9)
  O-phospho-L-homoserine + H2O = L-threonine + phosphate [RHEA:10840]

Pathway: L-threonine biosynthesis (amino-acid biosynthesis) in Halobacillus halophilus DSM 2266.
